Organism: Acrocarpospora pleiomorpha. Proteins placed by automatic annotation (unreviewed entries).

Sub-pathway: carbamoyl phosphate from L-arginine
Step 1 of 2: arginine deiminase (EC 3.5.3.6). Genes: arcA (Aple_103570, A0A5M3Y2B4)
  L-arginine + H2O = L-citrulline + NH4(+) [RHEA:19597]

Pathway: L-arginine degradation via ADI pathway (amino-acid degradation) in Acrocarpospora pleiomorpha.
